Purine and Pyrimidine Biosynthesis in Cnuella takakiae RG1 1
Subsystem of EMBL GEMs Cnuella takakiae RG1 1, a genome-scale metabolic model of Cnuella takakiae RG1 1. It holds 22 reactions and 19 genes.
The model file names no subsystems; reactions are grouped by the subsystem or pathway that their identifiers have in BiGG, VMH, KEGG or MetaCyc, so a group may be only a fragment of its pathway.

- L-Aspartate + GTP + IMP => N6-(1,2-Dicarboxyethyl)-AMP + GDP + 2 H+ + Phosphate in the cytosol. Adenylosuccinate synthase (EC 6.3.4.4), encoded by WP_073040550.1.
- N6-(1,2-Dicarboxyethyl)-AMP <=> AMP + Fumarate in the cytosol. Adenylsuccinate lyase (EC 4.3.2.2), encoded by WP_073039877.1.
- (S)-2-[5-Amino-1-(5-phospho-D-ribosyl)imidazole-4-carboxamido]succinate <=> 5-Amino-1-(5-Phospho-D-ribosyl)imidazole-4-carboxamide + Fumarate in the cytosol. Adenylosuccinate lyase (EC 4.3.2.2), encoded by WP_073039877.1.
- 10-Formyltetrahydrofolate + 5-Amino-1-(5-Phospho-D-ribosyl)imidazole-4-carboxamide <=> 5-Formamido-1-(5-phospho-D-ribosyl)imidazole-4-carboxamide + 5,6,7,8-Tetrahydrofolate in the cytosol. Phosphoribosylaminoimidazolecarboxamide formyltransferase (EC 2.1.2.3), encoded by WP_073044124.1.
- H2O + IMP <=> 5-Formamido-1-(5-phospho-D-ribosyl)imidazole-4-carboxamide in the cytosol. IMP cyclohydrolase (EC 3.5.4.10), encoded by WP_073044124.1.
- 10-Formyltetrahydrofolate + N1-(5-Phospho-D-ribosyl)glycinamide <=> N2-Formyl-N1-(5-phospho-D-ribosyl)glycinamide + H+ + 5,6,7,8-Tetrahydrofolate in the cytosol. Phosphoribosylglycinamide formyltransferase (EC 2.1.2.2), encoded by WP_073045406.1.
- ATP + N2-Formyl-N1-(5-phospho-D-ribosyl)glycinamide + L-Glutamine + H2O => ADP + 2-(Formamido)-N1-(5-phospho-D-ribosyl)acetamidine + L-Glutamate + H+ + Phosphate in the cytosol. Phosphoribosylformylglycinamidine synthase (EC 6.3.5.3), encoded by WP_073042595.1 or WP_073048689.1.
- L-Aspartate + Carbamoyl phosphate => N-Carbamoyl-L-aspartate + H+ + Phosphate in the cytosol. Aspartate carbamoyltransferase (EC 2.1.3.2), encoded by WP_073046268.1.
- (S)-Dihydroorotate + H2O <=> N-Carbamoyl-L-aspartate + H+ in the cytosol. Dihydroorotase (EC 3.5.2.3), encoded by WP_073040471.1 or WP_073047106.1.
- ATP + L-Glutamine + H2O + UTP => ADP + CTP + L-Glutamate + 2 H+ + Phosphate in the cytosol. CTP synthase (glutamine) (EC 6.3.4.2), encoded by WP_073042588.1.
- (S)-Dihydroorotate + Ubiquinone-8 => Orotate + Ubiquinol-8 in the cytosol. Dihydoorotic acid dehydrogenase (quinone8), encoded by WP_073040519.1.
- Orotidine 5'-phosphate + Diphosphate <=> Orotate + 5-Phospho-alpha-D-ribose 1-diphosphate in the cytosol. Orotate phosphoribosyltransferase (EC 2.4.2.10), encoded by WP_073046275.1.
- L-Glutamine + H2O + 5-Phospho-alpha-D-ribose 1-diphosphate => L-Glutamate + Diphosphate + 5-Phospho-beta-D-ribosylamine in the cytosol. Glutamine phosphoribosyldiphosphate amidotransferase (EC 2.4.2.14), encoded by WP_073044118.1.
- ATP + Glycine + 5-Phospho-beta-D-ribosylamine <=> ADP + N1-(5-Phospho-D-ribosyl)glycinamide + H+ + Phosphate in the cytosol. Phosphoribosylglycinamide synthase (EC 6.3.4.13), encoded by WP_073044088.1.
- (S)-Dihydroorotate + Menaquinone 8 => Menaquinol 8 + Orotate in the cytosol. Dihydroorotic acid (menaquinone-8), encoded by WP_073040519.1.
- (S)-Dihydroorotate + O2 => Hydrogen peroxide + Orotate in the cytosol. Dihydoorotic acid dehydrogenase  irreversible (EC 1.3.99.11), encoded by WP_073040519.1.
- H2O + IMP + NAD+ => H+ + NADH + Xanthosine 5'-phosphate in the cytosol. IMP dehydrogenase (EC 1.1.1.205), encoded by WP_073043488.1.
- ATP + Ammonium + Xanthosine 5'-phosphate => AMP + GMP + 2 H+ + Diphosphate in the cytosol. GMP synthase (EC 6.3.5.2), encoded by WP_073043576.1.
- DATP + GMP <=> DADP + GDP in the cytosol. Guanylate kinase  GMPdATP (EC 2.7.4.8), encoded by WP_073044217.1.
- ATP + L-Glutamine + H2O + Xanthosine 5'-phosphate => AMP + L-Glutamate + GMP + 2 H+ + Diphosphate in the cytosol. GMP synthase (EC 6.3.5.2), encoded by WP_073043576.1.
- H+ + Orotidine 5'-phosphate => CO2 + UMP in the cytosol. Orotidine-5'-phosphate decarboxylase (EC 4.1.1.23), encoded by WP_073047194.1.
- 5-amino-1-(5-phospho-D-ribosyl)imidazole-4-carboxylate + L-Aspartate + ATP => (S)-2-[5-Amino-1-(5-phospho-D-ribosyl)imidazole-4-carboxamido]succinate + ADP + H+ + Phosphate in the cytosol. Phosphoribosylaminoimidazolesuccinocarboxamide synthase (EC 6.3.2.6), encoded by WP_073046412.1.